Organism: Alkalihalobacillus alcalophilus ATCC 27647 = CGMCC 1.3604. Proteins placed by automatic annotation (unreviewed entries).

Sub-pathway: adenosylcobalamin from cob(II)yrinate a,c-diamide
Step 2 of 7: corrinoid adenosyltransferase (EC 2.5.1.17). Genes: BALCAV_0200670 (A0A094Z056)
  2 cob(II)yrinate a,c diamide + reduced [electron-transfer flavoprotein] + 2 ATP = 2 adenosylcob(III)yrinate a,c-diamide + 2 triphosphate + oxidized [electron-transfer flavoprotein] + 3 H(+) [RHEA:11528]
  2 cob(II)alamin + reduced [electron-transfer flavoprotein] + 2 ATP = 2 adenosylcob(III)alamin + 2 triphosphate + oxidized [electron-transfer flavoprotein] + 3 H(+) [RHEA:28671]

Pathway: adenosylcobalamin biosynthesis (cofactor biosynthesis) in Alkalihalobacillus alcalophilus ATCC 27647 = CGMCC 1.3604.
